GDP-L-fucose biosynthesis via de novo pathway in Aurantiacibacter spongiae

Class: Nucleotide-sugar biosynthesis. Proteins placed by automatic annotation (unreviewed entries).

Sub-pathway: GDP-L-fucose from GDP-alpha-D-mannose
Step 2 of 2: GDP-L-fucose synthase (EC 1.1.1.271). Genes: fcl (EG799_07305, A0A3N5DIF7)
  GDP-beta-L-fucose + NADP(+) = GDP-4-dehydro-alpha-D-rhamnose + NADPH + H(+) [RHEA:18885]
